Organism: Solanum lycopersicum
Source: MapMan bin assignment (PLAZA 5.0)

Genes assigned to this bin (3):
- Solyc09g074730.3
- Solyc09g074690.3
- Solyc09g074710.2

MapMan bin: RNA biosynthesis > transcriptional regulation > Homeobox  transcription factor superfamily > transcription factor (LD)
Identifier: 15.5.3.9
Parent bin: RNA biosynthesis > transcriptional regulation > Homeobox  transcription factor superfamily
